MERGEMODELS (hanpo-GEM): Citrate cycle (TCA cycle)
Organism: Ogataea polymorpha
25 reactions and 29 genes.

1. citrate to cis-aconitate(3-), cytoplasmic (r_0303), EC 4.2.1.3
   citrate <-> cis-aconitate + H2O  (cytoplasm)
   Genes: Hanpo2_17490 or Hanpo2_86856
   Note: Included by getModelFromHomology

2. cis-aconitate(3-) to isocitrate (r_2305), EC 4.2.1.3
   cis-aconitate + H2O <-> isocitrate  (cytoplasm)
   Genes: Hanpo2_17490 or Hanpo2_86856
   Note: Included by getModelFromHomology

3. isocitrate dehydrogenase (NADP) (r_0659), EC 1.1.1.42
   isocitrate + NADP(+) <-> 2-oxoglutarate + CO2 + NADPH  (cytoplasm)
   Genes: Hanpo2_16487 or Hanpo2_75230
   Note: Included by getModelFromHomology

4. fumarase, cytoplasmic (r_0452), EC 4.2.1.2
   fumarate + H2O <-> (S)-malate  (cytoplasm)
   Genes: Hanpo2_16971
   Note: Included by getModelFromHomology

5. malate dehydrogenase, cytoplasmic (r_0714), EC 1.1.1.37
   (S)-malate + NAD <-> H+ + NADH + oxaloacetate  (cytoplasm)
   Genes: Hanpo2_16957 or Hanpo2_83598
   Note: Included by getModelFromHomology

6. phosphoenolpyruvate carboxykinase (r_0884), EC 4.1.1.49
   ATP + oxaloacetate -> ADP + CO2 + phosphoenolpyruvate  (cytoplasm)
   Genes: Hanpo2_9224
   Note: Included by getModelFromHomology

7. isocitrate dehydrogenase (NADP+), peroxisomal (r_0661), EC 1.1.1.42
   isocitrate + NADP(+) -> 2-oxoglutarate + CO2 + NADPH  (peroxisome)
   Genes: Hanpo2_16487 or Hanpo2_75230
   Note: Included by getModelFromHomology

8. itaconate-CoA ligase (ADP-forming) (r_0668), EC 6.2.1.5
   ATP + CoA + itaconate <-> ADP + itaconyl-CoA + phosphate  (mitochondrion)
   Genes: Hanpo2_17475 and Hanpo2_52668
   Note: Included by getModelFromHomology

9. malate dehydrogenase, peroxisomal (r_0715), EC 1.1.1.37
   (S)-malate + NAD <-> H+ + NADH + oxaloacetate  (peroxisome)
   Genes: Hanpo2_16957 or Hanpo2_83598
   Note: Included by getModelFromHomology

10. citrate synthase, peroxisomal (r_0301), EC 2.3.3.16
   acetyl-CoA + H2O + oxaloacetate -> citrate + CoA + H+  (peroxisome)
   Genes: Hanpo2_16058
   Note: Included by getModelFromHomology

11. pyruvate carboxylase (r_0958), EC 6.4.1.1
   ATP + bicarbonate + pyruvate -> ADP + H+ + oxaloacetate + phosphate  (cytoplasm)
   Genes: Hanpo2_87688 or Hanpo2_93142 or Hanpo2_98553 or Hanpo2_87688 or Hanpo2_93142 or Hanpo2_98553
   Note: Included by getModelFromHomology

12. pyruvate dehydrogenase (r_0961), EC 1.2.4.1, 1.8.1.4, 2.3.1.12
   CoA + NAD + pyruvate -> acetyl-CoA + CO2 + NADH  (mitochondrion)
   Genes: (Hanpo2_15670 and Hanpo2_16822 and Hanpo2_91309 and Hanpo2_16409 and Hanpo2_15951) or Hanpo2_17478
   Note: Included by getModelFromHomology

13. citrate synthase (r_0300), EC 2.3.3.1
   acetyl-CoA + H2O + oxaloacetate -> citrate + CoA + H+  (mitochondrion)
   Genes: Hanpo2_16058 or Hanpo2_16058
   Note: Included by getModelFromHomology

14. citrate to cis-aconitate(3-) (r_0302), EC 4.2.1.3
   citrate <-> cis-aconitate + H2O  (mitochondrion)
   Genes: Hanpo2_17490 or Hanpo2_86856
   Note: Included by getModelFromHomology

15. cis-aconitate(3-) to isocitrate (r_0280), EC 4.2.1.3
   cis-aconitate + H2O <-> isocitrate  (mitochondrion)
   Genes: Hanpo2_17490 or Hanpo2_86856
   Note: Included by getModelFromHomology

16. isocitrate dehydrogenase (NAD+) (r_0658), EC 1.1.1.41
   isocitrate + NAD -> 2-oxoglutarate + CO2 + NADH  (mitochondrion)
   Genes: Hanpo2_48849 or (Hanpo2_92893 and Hanpo2_48849) or Hanpo2_92893 or Hanpo2_95351
   Note: Included by getModelFromHomology

17. oxoglutarate dehydrogenase (lipoamide) (r_0832), EC 1.2.4.2, 1.8.1.4, 2.3.1.61
   2-oxoglutarate + H+ + lipoamide -> CO2 + S(8)-succinyldihydrolipoamide  (mitochondrion)
   Genes: Hanpo2_17478 and Hanpo2_91309 and Hanpo2_17421
   Note: Included by getModelFromHomology

18. oxoglutarate dehydrogenase (dihydrolipoamide S-succinyltransferase) (r_0831), EC 1.2.4.2, 1.8.1.4, 2.3.1.61
   CoA + S(8)-succinyldihydrolipoamide -> dihydrolipoamide + succinyl-CoA  (mitochondrion)
   Genes: Hanpo2_17478 and Hanpo2_91309 and Hanpo2_17421
   Note: Included by getModelFromHomology

19. glycine-cleavage complex (lipoamide) (r_0505), EC 1.2.4.2, 1.4.4.2, 1.8.1.4, 2.1.2.10, 2.3.1.61
   dihydrolipoamide + NAD -> H+ + lipoamide + NADH  (mitochondrion)
   Genes: Hanpo2_17478 and Hanpo2_91309 and Hanpo2_17421
   Note: Included by getModelFromHomology

20. succinate-CoA ligase (ADP-forming) (r_1022), EC 6.2.1.5
   ADP + phosphate + succinyl-CoA -> ATP + CoA + succinate  (mitochondrion)
   Genes: Hanpo2_17475 and Hanpo2_52668
   Note: Included by getModelFromHomology

21. succinate dehydrogenase (ubiquinone-6) (r_1021), EC 1.3.5.1
   succinate + ubiquinone-6 <-> fumarate + ubiquinol-6  (mitochondrion)
   Genes: Hanpo2_102895 or (Hanpo2_7791 and Hanpo2_15471 and Hanpo2_15785 and Hanpo2_99253) or Hanpo2_102895 or (Hanpo2_7791 and Hanpo2_15785 and Hanpo2_15471 and Hanpo2_99253) or Hanpo2_102895 or (Hanpo2_7791 and Hanpo2_15471 and Hanpo2_15785 and Hanpo2_99253)
   Note: Included by getModelFromHomology

22. fumarase (r_0451), EC 4.2.1.2
   fumarate + H2O <-> (S)-malate  (mitochondrion)
   Genes: Hanpo2_16971
   Note: Included by getModelFromHomology

23. malate dehydrogenase (r_0713), EC 1.1.1.37
   (S)-malate + NAD <-> H+ + NADH + oxaloacetate  (mitochondrion)
   Genes: Hanpo2_16957 or Hanpo2_83598
   Note: Included by getModelFromHomology

24. 2-methylcitrate synthase (r_0028), EC 2.3.3.1
   H2O + oxaloacetate + propionyl-CoA -> 2-methylcitrate + CoA + H+  (mitochondrion)
   Genes: Hanpo2_16058
   Note: Included by getModelFromHomology

25. isocitrate dehydrogenase (r_2131), EC 1.1.1.42
   isocitrate + NADP(+) -> 2-oxoglutarate + CO2 + NADPH  (mitochondrion)
   Genes: Hanpo2_16487 or Hanpo2_75230
   Note: Included by getModelFromHomology